Organism: Lolium perenne
Source: MapMan bin assignment (PLAZA 5.0)

Genes assigned to this bin (1):
- V3.Lp_chr2_0G15950

MapMan bin: Protein modification > targeting peptide maturation > mitochondrion > preprotein processing peptidase (ATP23)
Identifier: 18.11.2.5
Parent bin: Protein modification > targeting peptide maturation > mitochondrion
